Phenylalanine metabolism in Prevotella denticola CRIS 18C A
Subsystem of AGORA2 Prevotella denticola CRIS 18C A, a genome-scale metabolic model of Prevotella denticola CRIS 18C A, version 2.01. It holds 13 reactions and 20 genes.
Reactions are grouped by the subsystem they have in other AGORA2 strains.

reaction | equation | compartment | EC | gene rule | PMID
3-deoxy-D-arabino-heptulosonate 7-phosphate synthetase | D-Erythrose 4-phosphate + H2O + Phosphoenolpyruvate → 2-Dehydro-3-deoxy-D-arabino-heptonate 7-phosphate + phosphate | cytoplasm | 4.1.2.15 | unknown genes and HMPREF9303_RS10435 | -
3-dehydroquinate synthase | 2-Dehydro-3-deoxy-D-arabino-heptonate 7-phosphate → 3-Dehydroquinate + phosphate | cytoplasm | 4.2.3.4 | HMPREF9303_RS08015 or WP_036876949.1 | -
3-dehydroquinate dehydratase, irreversible | 3-Dehydroquinate → 3-Dehydroshikimate + H2O | cytoplasm | 4.2.1.10 | HMPREF9303_RS11040 or WP_004354422.1 | -
shikimate dehydrogenase | 3-Dehydroshikimate + H+ + NADPH ⇌ NADP+ + Shikimate | cytoplasm | 1.1.1.25 | HMPREF9303_RS00620 or WP_004351455.1 | -
shikimate kinase | ATP + Shikimate → ADP + H+ + Shikimate 5-phosphate | cytoplasm | 2.7.1.71 | 944557.3.1998_1.peg | -
3-phosphoshikimate 1-carboxyvinyltransferase | Phosphoenolpyruvate + Shikimate 5-phosphate ⇌ 5-O-(1-Carboxyvinyl)-3-phosphoshikimate + phosphate | cytoplasm | 2.5.1.19 | 944557.3.164_6.peg | -
chorismate synthase | 5-O-(1-Carboxyvinyl)-3-phosphoshikimate → chorismate + phosphate | cytoplasm | 4.2.3.5 | 944557.3.2243_9.peg | -
chorismate mutase | chorismate → Prephenate | cytoplasm | 5.4.99.5 | 944557.3.2229.peg | -
L-arogenate:2-oxoglutarate aminotransferase | L-Arogenate + Oxaloacetate ⇌ L-aspartate + Prephenate | cytoplasm | 2.6.1.57 | 944557.3.1364_21.peg or 944557.3.205_21.peg or 944557.3.2230_16_21.peg or 944557.3.2230_16_21.peg or 944557.3.877_20.peg or 944557.3.880_21.peg | -
prephenate dehydratase | H+ + Prephenate → CO2 + H2O + keto-phenylpyruvate | cytoplasm | 4.2.1.51 | 944557.3.2231_13.peg | -
Phenylalanine Transaminase | 2-Oxoglutarate + L-phenylalanine ⇌ L-glutamate + keto-phenylpyruvate | cytoplasm | 2.6.1.1, 2.6.1.42, 2.6.1.5, 2.6.1.57, 2.6.1.58, 2.6.1.9 | 944557.3.1364_21.peg or 944557.3.205_21.peg or 944557.3.2230_16_21.peg or 944557.3.2230_16_21.peg or 944557.3.877_20.peg or 944557.3.880_21.peg | -
3,4-Dihydroxy-L-phenylalanine:2-oxoglutarate aminotransferase | 2 L-dopa + 2 2-Oxoglutarate ⇌ 2 3-(4-hydroxyphenyl)pyruvate + 2 L-glutamate + O2 | cytoplasm | - | WP_004354359.1 | -
L-Phenylalanine ammonia-lyase | L-phenylalanine ⇌ trans-Cinnamate + Ammonium | cytoplasm | - | hutH or HMPREF9303_RS02725 | -

Genes: 944557.3.2229.peg, 944557.3.2243_9.peg, HMPREF9303_RS10435, WP_004354359.1, HMPREF9303_RS08015, WP_036876949.1, HMPREF9303_RS11040, WP_004354422.1, 944557.3.1364_21.peg, 944557.3.205_21.peg, 944557.3.2230_16_21.peg, 944557.3.877_20.peg, 944557.3.880_21.peg, 944557.3.2231_13.peg, 944557.3.164_6.peg, hutH, HMPREF9303_RS02725, HMPREF9303_RS00620, WP_004351455.1, 944557.3.1998_1.peg